# Glycine, serine and threonine metabolism - Pieris rapae (cabbage white)
KEGG pathway prap00260
Organism: Pieris rapae (cabbage white) (Eukaryotes > Animals > Insects > Lepidoptera)
Derived from the reference map by orthology, which does not show that the pathway is active here.
Class: Metabolism > Amino acid metabolism

Serine is derived from 3-phospho-D-glycerate, an intermediate of glycolysis, and glycine is derived from serine. Threonine is an essential amino acid, which animals cannot synthesize. In bacteria and plants, threonine is derived from aspartate.

Serine biosynthesis, glycerate-3P => serine (module M00020, complete in this genome)
1. 3-Phospho-D-glycerate <=> 3-Phosphonooxypyruvate. 3-Phospho-D-glycerate + NAD+ <=> 3-Phosphonooxypyruvate + NADH + H+ (R01513, EC 1.1.1.95). Catalysed by D-3-phosphoglycerate dehydrogenase / 2-oxoglutarate reductase: 110997374.
2. 3-Phosphonooxypyruvate <=> O-Phospho-L-serine. O-Phospho-L-serine + 2-Oxoglutarate <=> 3-Phosphonooxypyruvate + L-Glutamate (R04173, EC 2.6.1.52). Catalysed by phosphoserine aminotransferase: Psat1 (111000595).
3. O-Phospho-L-serine => L-Serine. O-Phospho-L-serine + H2O <=> L-Serine + Orthophosphate (R00582, EC 3.1.3.3). Catalysed by phosphoserine phosphatase: aay (110994534).

Glycine cleavage system (module M00621, complete in this genome)
1. Glycine + Lipoylprotein <=> [Protein]-S8-aminomethyldihydrolipoyllysine + CO2 (R03425, EC 1.4.4.2). Catalysed by glycine cleavage system P protein (glycine dehydrogenase): 111000411.
2. [Protein]-S8-aminomethyldihydrolipoyllysine + Tetrahydrofolate <=> Dihydrolipoylprotein + 5,10-Methylenetetrahydrofolate + Ammonia (R04125, EC 2.1.2.10). Catalysed by glycine cleavage system T protein (aminomethyltransferase): 111004392.
3. Dihydrolipoylprotein => Lipoylprotein. Dihydrolipoylprotein + NAD+ <=> Lipoylprotein + NADH + H+ (R03815, EC 1.8.1.4). Catalysed by dihydrolipoyl dehydrogenase: DLDH (110996740).
4. From the substrate of step 2: Glycine + Tetrahydrofolate => Ammonia + 5,10-Methylenetetrahydrofolate. Glycine + Tetrahydrofolate + NAD+ <=> 5,10-Methylenetetrahydrofolate + Ammonia + CO2 + NADH + H+ (R01221, EC 1.4.1.27). Catalysed by glycine cleavage system P protein (glycine dehydrogenase): 111000411; dihydrolipoyl dehydrogenase: DLDH; glycine cleavage system T protein (aminomethyltransferase): 111004392; glycine cleavage system H protein: ppl (110995401), 110999972.

Cysteine biosynthesis, homocysteine + serine => cysteine (module M00338, complete in this genome)
1. L-Serine + L-Homocysteine => L-Cystathionine. L-Serine + L-Homocysteine <=> L-Cystathionine + H2O (R01290, EC 4.2.1.22). Catalysed by cystathionine beta-synthase: 110997439, 123689668.
2. L-Cystathionine <=> L-Cysteine. L-Cystathionine + H2O <=> L-Cysteine + Ammonia + 2-Oxobutanoate (R01001, EC 4.4.1.1). Catalysed by cystathionine gamma-lyase: Cth (111003837).

Further reactions
  Glycine <=> L-Serine. 5,10-Methylenetetrahydrofolate + Glycine + H2O <=> Tetrahydrofolate + L-Serine (R00945, EC 2.1.2.1). Catalysed by glycine hydroxymethyltransferase: Shmt (111002823).
  L-Serine => Pyruvate. L-Serine <=> Pyruvate + Ammonia (R00220, EC 4.3.1.19). Catalysed by threonine dehydratase: 110994277, 110994286, 110994290, 110994296, 110994304.
  Sarcosine => Glycine. Sarcosine + Tetrahydrofolate + Electron-transferring flavoprotein <=> Glycine + 5,10-Methylenetetrahydrofolate + Reduced electron-transferring flavoprotein (R00611, EC 1.5.8.3). Catalysed by sarcosine dehydrogenase: Sardh (110993772).
  Betaine aldehyde => Betaine. Betaine aldehyde + NAD+ + H2O <=> Betaine + NADH + 2 H+ (R02565, EC 1.2.1.8). Catalysed by aldehyde dehydrogenase family 7 member A1: Aldh7A1 (110996914).
  Betaine aldehyde => Betaine. Betaine aldehyde + NADP+ + H2O <=> Betaine + NADPH + 2 H+ (R02566, EC 1.2.1.8). Catalysed by aldehyde dehydrogenase family 7 member A1: Aldh7A1.
  L-Threonine <=> Glycine. L-Threonine <=> Glycine + Acetaldehyde (R00751, EC 4.1.2.48). Catalysed by threonine aldolase: 110997618.
  Glycine => Glyoxylate. Glycine + H2O + Oxygen <=> Glyoxylate + Ammonia + Hydrogen peroxide (R00366, EC 1.4.3.3). Catalysed by D-amino-acid oxidase: Daao2 (111003257).
  Glycine <=> Sarcosine. S-Adenosyl-L-methionine + Glycine <=> S-Adenosyl-L-homocysteine + Sarcosine (R00367, EC 2.1.1.20). Catalysed by glycine N-methyltransferase: 110995024.
  Glycine <=> L-2-Amino-3-oxobutanoic acid. Acetyl-CoA + Glycine <=> CoA + L-2-Amino-3-oxobutanoic acid (R00371, EC 2.3.1.29). Catalysed by glycine C-acetyltransferase: Gcat (110991658).
  Aminoacetone => Methylglyoxal. Aminoacetone + H2O + Oxygen <=> Methylglyoxal + Ammonia + Hydrogen peroxide (R02529, EC 1.4.3.4). Catalysed by monoamine oxidase: shps (110993663).
  Glycine <=> Glyoxylate. Glycine + 2-Oxoglutarate <=> Glyoxylate + L-Glutamate (R00372, EC 2.6.1.44). Catalysed by alanine-glyoxylate transaminase / (R)-3-amino-2-methylpropionate-pyruvate transaminase: 111003467; alanine-glyoxylate transaminase / serine-glyoxylate transaminase / serine-pyruvate transaminase: Agxt (110992353).
  Glycine => 5-Aminolevulinate. Succinyl-CoA + Glycine <=> 5-Aminolevulinate + CoA + CO2 (R00830, EC 2.3.1.37). Catalysed by 5-aminolevulinate synthase: Alas (111001425).
  Glycine <=> L-Allothreonine. L-Allothreonine <=> Glycine + Acetaldehyde (R06171, EC 4.1.2.48). Catalysed by threonine aldolase: 110997618.
  L-Threonine => 2-Oxobutanoate. L-Threonine <=> 2-Oxobutanoate + Ammonia (R00996, EC 4.3.1.19). Catalysed by threonine dehydratase: 110994277, 110994286, 110994290, 110994296, 110994304.
  L-Threonine => L-2-Amino-3-oxobutanoic acid. L-Threonine + NAD+ <=> L-2-Amino-3-oxobutanoic acid + NADH + H+ (R01465, EC 1.1.1.103). Catalysed by threonine 3-dehydrogenase: Tdh (110994187).
  L-Serine <=> Hydroxypyruvate. L-Serine + Pyruvate <=> Hydroxypyruvate + L-Alanine (R00585, EC 2.6.1.51). Catalysed by alanine-glyoxylate transaminase / serine-glyoxylate transaminase / serine-pyruvate transaminase: Agxt.
  L-Serine <=> Glycine. L-Serine + Glyoxylate <=> Hydroxypyruvate + Glycine (R00588, EC 2.6.1.45). Catalysed by alanine-glyoxylate transaminase / serine-glyoxylate transaminase / serine-pyruvate transaminase: Agxt.
  L-Serine => L-Cysteine. L-Serine + Hydrogen sulfide <=> L-Cysteine + H2O (R00891, EC 4.2.1.22). Catalysed by cystathionine beta-synthase: 110997439, 123689668.
  D-Glycerate <=> Hydroxypyruvate. D-Glycerate + NAD+ <=> Hydroxypyruvate + NADH + H+ (R01388, EC 1.1.1.81). Catalysed by glyoxylate/hydroxypyruvate reductase: 110993897.
  D-Glycerate <=> Hydroxypyruvate. D-Glycerate + NADP+ <=> Hydroxypyruvate + NADPH + H+ (R01392, EC 1.1.1.79, 1.1.1.81). Catalysed by glyoxylate/hydroxypyruvate reductase: 110993897.
  D-Glycerate => 2-Phospho-D-glycerate. D-Glycerate + ATP <=> 2-Phospho-D-glycerate + ADP (R08572, EC 2.7.1.165). Catalysed by glycerate 2-kinase: 110998693.
  2-Phospho-D-glycerate <=> 3-Phospho-D-glycerate (R01518, EC 5.4.2.11). Catalysed by 2,3-bisphosphoglycerate-dependent phosphoglycerate mutase: Pglym (111002074).

Compounds on the reference map, across all species
CO2; Ammonia; Pyruvate; Glycine; Glyoxylate; L-Aspartate; L-Serine; L-Tryptophan; L-Cysteine; Tetrahydrofolate; 2-Oxobutanoate; Choline; 5,10-Methylenetetrahydrofolate; Hydroxypyruvate; L-Threonine; 3-Phospho-D-glycerate; Sarcosine; D-Glycerate; L-Homoserine; Creatine; 5-Aminolevulinate; L-Aspartate 4-semialdehyde; Methylglyoxal; Betaine aldehyde; Guanidinoacetate; 2-Phospho-D-glycerate; Betaine; D-Serine; 1,3-Diaminopropane; O-Phospho-L-serine; N,N-Dimethylglycine; O-Phospho-L-homoserine; [Protein]-S8-aminomethyldihydrolipoyllysine; Aminoacetone; Lipoylprotein; L-Cystathionine; Phosphatidylserine; Dihydrolipoylprotein; 4-Phospho-L-aspartate; (R)-1-Aminopropan-2-ol; 3-Phosphonooxypyruvate; L-2,4-Diaminobutanoate; L-2-Amino-3-oxobutanoic acid; L-Allothreonine; Ectoine; N(gamma)-Acetyldiaminobutyrate; 5-Hydroxyectoine; N(alpha)-Acetyl-L-2,4-diaminobutyrate; (2S,3S)-2-Acetamido-3-hydroxy-4-aminobutyrate; 4-Amino-L-allothreonine

Modules complete in this genome
  Serine biosynthesis, glycerate-3P => serine (M00020)
  Cysteine biosynthesis, homocysteine + serine => cysteine (M00338)
  Glycine cleavage system (M00621)

Related pathways
  Glycolysis / Gluconeogenesis; Citrate cycle (TCA cycle); Purine metabolism; Alanine, aspartate and glutamate metabolism; Cysteine and methionine metabolism; Valine, leucine and isoleucine biosynthesis; Arginine and proline metabolism; D-Amino acid metabolism; Glycerophospholipid metabolism; Sphingolipid metabolism; Pyruvate metabolism; Glyoxylate and dicarboxylate metabolism; Propanoate metabolism; Porphyrin metabolism; Sulfur metabolism
